# Cytoskeleton in muscle cells - Mandrillus leucophaeus (drill)
KEGG pathway mleu04820
Organism: Mandrillus leucophaeus (drill) (Eukaryotes > Animals > Mammals > Primates)
Projected from a reference pathway through KEGG orthologs, so not all of it need apply to this organism.
Class: Cellular Processes > Cell motility

Genes:
COL1A1 (105553265): collagen alpha-1(I) chain [K06236]
COL1A2 (105535560): collagen alpha-2(I) chain isoform X1 [K06236]
COL3A1 (105535239): collagen alpha-1(III) chain [K19720]
COL27A1 (105552757): collagen alpha-1(XXVII) chain [K19721]
COL24A1 (105541219): collagen alpha-1(XXIV) chain [K19721]
COL5A1 (105547820): collagen alpha-1(V) chain [K19721]
COL5A2 (105535238): collagen alpha-2(V) chain [K19721]
COL11A1 (105536485): collagen alpha-1(XI) chain isoform X1 [K19721]
COL11A2 (105537162): collagen alpha-2(XI) chain isoform X1 [K19721]
COL5A3 (105550092): collagen alpha-3(V) chain [K19721]
COL9A1 (105531466): collagen alpha-1(IX) chain isoform X1 [K08131]
COL9A3 (105548366): collagen alpha-3(IX) chain [K08131]
COL9A2 (105537944): collagen alpha-2(IX) chain [K08131]
DCN (105545870): decorin isoform X1 [K04660]
VCAN (105551286): versican core protein isoform X1 [K06793]
ELN (105536878): elastin [K14211]
COL6A2 (105551554): collagen alpha-2(VI) chain isoform X1 [K06238]
COL6A1 (105551555): collagen alpha-1(VI) chain [K06238]
COL6A3 (105539834): collagen alpha-3(VI) chain isoform X1 [K06238]
105538157: collagen alpha-4(VI) chain-like [K06238]
COL6A5 (105538158): collagen alpha-5(VI) chain isoform X1 [K06238]
COL6A6 (105538159): collagen alpha-6(VI) chain [K06238]
THBS1 (105546194): thrombospondin-1 [K16857]
THBS2 (105553558): thrombospondin-2 [K04659]
COMP (105547095): cartilage oligomeric matrix protein isoform X1 [K04659]
THBS4 (105548283): thrombospondin-4 [K04659]
THBS3 (105544845): thrombospondin-3 isoform X1 [K04659]
FBN1 (105529986): fibrillin-1 [K06825]
FBN2 (105540523): fibrillin-2 [K23342]
FBN3 (105541147): fibrillin-3 [K23342]
COL4A1 (105546552): collagen alpha-1(IV) chain [K06237]
COL4A2 (105546564): collagen alpha-2(IV) chain [K06237]
COL4A6 (105541413): collagen alpha-6(IV) chain isoform X1 [K06237]
COL4A5 (105541512): collagen alpha-5(IV) chain [K06237]
COL4A3 (105543172): collagen alpha-3(IV) chain [K06237]
COL4A4 (105543173): collagen alpha-4(IV) chain [K06237]
FBLN2 (105542186): fibulin-2 isoform X1 [K17307]
FBLN1 (105542489): fibulin-1 [K17307]
HSPG2 (105546844): basement membrane-specific heparan sulfate proteoglycan core protein [K06255]
NID2 (105553606): nidogen-2 [K06826]
NID1 (105536909): nidogen-1 [K06826]
FN1 (105528087): fibronectin [K05717]
SDC1 (105533090): syndecan-1 [K06257]
SDC2 (105538734): syndecan-2 isoform X1 [K16336]
SDC3 (105535032): syndecan-3 [K16337]
SDC4 (105552084): syndecan-4 isoform X1 [K16338]
AGRN (105555186): agrin [K06254]
BGN (105555344): biglycan isoform X1 [K08118]
DSC2 (105535332): desmocollin-2 [K07601]
DSG2 (105535368): desmoglein-2 [K07597]
PKP2 (105530190): plakophilin-2 [K12642]
JUP (105552975): junction plakoglobin [K10056]
DSP (105546480): desmoplakin [K10381]
VIM (105530523): vimentin isoform X1 [K07606]
DES (105528071): desmin [K07610]
LAMA2 (105551977): laminin subunit alpha-2 [K05637]
LAMA1 (105549719): LOW QUALITY PROTEIN: laminin subunit alpha-1 [K05637]
ITGA1 (105552123): integrin alpha-1 [K06480]
ITGA2 (105552128): integrin alpha-2 [K06481]
ITGA2B (105543805): integrin alpha-IIb [K06476]
ITGA3 (105553271): integrin alpha-3 isoform X1 [K06482]
ITGA4 (105553874): integrin alpha-4 [K06483]
ITGA5 (105548552): integrin alpha-5 [K06484]
ITGA6 (105548065): integrin alpha-6 isoform X1 [K06485]
ITGA7 (105532010): integrin alpha-7 isoform X1 [K06583]
ITGA8 (105530532): integrin alpha-8 isoform X1 [K06584]
ITGA9 (105553436): integrin alpha-9 [K06585]
ITGA10 (105550282): integrin alpha-10 isoform X1 [K06586]
ITGA11 (105530986): integrin alpha-11 isoform X1 [K06587]
ITGAV (105553894): integrin alpha-V isoform X1 [K06487]
ITGB1 (105549004): integrin beta-1 [K05719]
ITGB3 (105534546): integrin beta-3 isoform X1 [K06493]
ITGB4 (105528575): integrin beta-4 [K06525]
ITGB5 (105533226): integrin beta-5 [K06588]
ITGB6 (105547780): integrin beta-6 isoform X1 [K06589]
ITGB7 (105555020): integrin beta-7 [K06590]
ITGB8 (105534972): integrin beta-8 isoform X1 [K06591]
TLN1 (105539716): talin-1 [K06271]
TLN2 (105530250): talin-2 [K06271]
VCL (105547512): vinculin isoform X1 [K05700]
ACTN2 (105536893): alpha-actinin-2 [K21073]
ACTN3 (105544436): LOW QUALITY PROTEIN: alpha-actinin-3 [K21073]
ACTB (105551087): actin, cytoplasmic 1 isoform X1 [K05692]
ACTG1 (105549083): actin, cytoplasmic 2 [K05692]
ACTG2 (105540177): actin, gamma-enteric smooth muscle isoform X1 [K12315]
DAG1 (105540344): dystroglycan [K06265]
SGCA (105553267): alpha-sarcoglycan isoform X1 [K12565]
SGCE (105535562): epsilon-sarcoglycan isoform X1 [K27061]
SGCB (105534598): beta-sarcoglycan isoform X1 [K12566]
SGCD (105529545): delta-sarcoglycan isoform X1 [K12563]
SGCG (105553783): gamma-sarcoglycan [K12564]
SGCZ (105554251): zeta-sarcoglycan [K27062]
SSPN (105555453): sarcospan isoform X1 [K22194]
105555622: dystrophin [K10366]
SNTA1 (105528413): alpha-1-syntrophin [K24063]
SNTB2 (105537173): beta-2-syntrophin [K24064]
DTNA (105535349): dystrobrevin alpha isoform X1 [K26998]
FLNC (105550841): filamin-C isoform X1 [K27393]
ATP1A4 (105532275): sodium/potassium-transporting ATPase subunit alpha-4 [K01539; EC 7.2.2.13]
ATP1A2 (105532277): sodium/potassium-transporting ATPase subunit alpha-2 isoform X1 [K01539; EC 7.2.2.13]
ATP1A1 (105554375): sodium/potassium-transporting ATPase subunit alpha-1 isoform X1 [K01539; EC 7.2.2.13]
ATP1A3 (105542535): LOW QUALITY PROTEIN: sodium/potassium-transporting ATPase subunit alpha-3 [K01539; EC 7.2.2.13]
ATP1B1 (105539598): sodium/potassium-transporting ATPase subunit beta-1 isoform X1 [K01540]
ATP1B3 (105555629): sodium/potassium-transporting ATPase subunit beta-3 [K01540]
ATP1B2 (105549867): sodium/potassium-transporting ATPase subunit beta-2 [K01540]
ATP1B4 (105537539): protein ATP1B4 isoform X1 [K01540]
ANK3 (105545390): ankyrin-3 isoform X1 [K09259]
SPTAN1 (105545620): spectrin alpha chain, non-erythrocytic 1 [K06114]
SPTBN1 (105551333): spectrin beta chain, non-erythrocytic 1 isoform X1 [K06115]
SPTBN5 (105546211): spectrin beta chain, non-erythrocytic 5 [K06115]
SPTBN4 (105542616): spectrin beta chain, non-erythrocytic 4 [K06115]
SPTBN2 (105544448): spectrin beta chain, non-erythrocytic 2 [K23932]
CSRP2 (105540692): cysteine and glycine-rich protein 2 isoform X1 [K09377]
CSRP1 (105547116): cysteine and glycine-rich protein 1 isoform X1 [K09377]
CSRP3 (105537609): cysteine and glycine-rich protein 3 [K09377]
MYH7B (105533846): myosin-7B [K24220]
MYH3 (105534439): myosin-3 [K24220]
MYH2 (105534441): myosin-2 [K24220]
MYH1 (105534442): myosin-1 [K24220]
MYH4 (105534443): myosin-4 isoform X1 [K24220]
MYH13 (105534453): myosin-13 [K24220]
MYH8 (105534454): myosin-8 [K24220]
MYH15 (105550626): LOW QUALITY PROTEIN: myosin-15 [K24220]
MYH6 (105547195): myosin-6 [K17751]
MYH7 (105547210): myosin-7 [K17751]
MYH9 (105538920): myosin-9 [K10352]
105528149: LOW QUALITY PROTEIN: myosin-11-like [K10352]
MYH14 (105529006): myosin-14 [K10352]
MYH10 (105549834): myosin-10 isoform X1 [K10352]
MYL1 (105529407): myosin light chain 1/3, skeletal muscle isoform isoform X1 [K05738]
MYL3 (105540417): myosin light chain 3 [K12749]
MYL4 (105534548): myosin light chain 4 [K12750]
MYL5 (105532701): myosin light chain 5 [K12753]
MYL7 (105541942): myosin regulatory light chain 2, atrial isoform isoform X1 [K12754]
MYL9 (105533817): myosin regulatory light polypeptide 9 isoform X1 [K12755]
MYL11 (105541434): myosin regulatory light chain 2, skeletal muscle isoform [K12758]
105534468: myosin-binding protein C, slow-type isoform X1 [K12557]
MYBPC1 (105529481): myosin-binding protein C, slow-type [K12557]
MYBPC2 (105529004): myosin-binding protein C, fast-type [K12558]
MYBPC3 (105554820): myosin-binding protein C, cardiac-type [K12568]
MYBPH (105547084): myosin-binding protein H [K24494]
MYBPHL (105530957): myosin-binding protein H-like isoform X1 [K24494]
ACTA1 (105553712): actin, alpha skeletal muscle [K10354]
ACTC1 (105548603): actin, alpha cardiac muscle 1 [K12314]
TNNC1 (105544004): troponin C, slow skeletal and cardiac muscles [K05865]
TNNI1 (105547119): troponin I, slow skeletal muscle [K10371]
TNNT1 (105551620): troponin T, slow skeletal muscle isoform X1 [K10372]
TNNC2 (105542303): troponin C, skeletal muscle [K12042]
TNNI2 (105545332): troponin I, fast skeletal muscle [K12043]
TNNT3 (105545329): troponin T, fast skeletal muscle isoform X1 [K12046]
TNNI3 (105551621): troponin I, cardiac muscle [K12044]
TNNT2 (105547121): troponin T, cardiac muscle isoform X1 [K12045]
TPM1 (105530258): tropomyosin alpha-1 chain isoform X1 [K10373]
TPM2 (105539710): tropomyosin beta chain isoform X1 [K10374]
105540689: tropomyosin alpha-3 chain-like isoform X1 [K09290]
TPM3 (105554059): tropomyosin alpha-3 chain isoform X1 [K09290]
TPM4 (105540104): tropomyosin alpha-4 chain isoform X1 [K10375]
105548088: titin [K12567; EC 2.7.11.1]
MYOT (105531279): myotilin isoform X1 [K19875]
TCAP (105553067): telethonin isoform X1 [K19879]
SYNPO2 (105537914): synaptopodin-2 isoform X1 [K24066]
NEB (105545085): nebulin isoform X1 [K18267]
NEBL (105552135): nebulette isoform X1 [K25865]
MYOZ1 (105547501): myozenin-1 isoform X1 [K26050]
MYOZ3 (105543421): myozenin-3 [K26050]
MYOZ2 (105537913): myozenin-2 [K26050]
PDLIM4 (105531365): PDZ and LIM domain protein 4 [K23353]
PDLIM1 (105553752): PDZ and LIM domain protein 1 [K23353]
PDLIM3 (105553974): PDZ and LIM domain protein 3 isoform X1 [K23353]
PDLIM2 (105531017): PDZ and LIM domain protein 2 [K23353]
CAPZA1 (105554327): F-actin-capping protein subunit alpha-1 [K10364]
CAPZA2 (105548486): F-actin-capping protein subunit alpha-2 [K10364]
CAPZA3 (105536171): F-actin-capping protein subunit alpha-3 [K10364]
CAPZB (105548901): F-actin-capping protein subunit beta isoform X1 [K10365]
XIRP1 (105553412): xin actin-binding repeat-containing protein 1 [K27381]
XIRP2 (105545294): xin actin-binding repeat-containing protein 2 [K27381]
NRAP (105530142): nebulin-related-anchoring protein isoform X1 [K24421]
MYPN (105549500): myopalladin isoform X1 [K22028]
PDLIM7 (105546700): PDZ and LIM domain protein 7 [K19867]
PDLIM5 (105530612): PDZ and LIM domain protein 5 isoform X1 [K19867]
LDB3 (105550471): LIM domain-binding protein 3 isoform X1 [K19867]
TMOD4 (105534735): tropomodulin-4 isoform X1 [K10370]
TMOD1 (105549281): tropomodulin-1 [K10370]
TMOD2 (105543981): tropomodulin-2 [K10370]
TMOD3 (105543991): tropomodulin-3 [K10370]
ZYX (105546624): zyxin [K06273]
FHL1 (105549751): four and a half LIM domains protein 1 isoform X1 [K14365]
FHL2 (105531596): four and a half LIM domains protein 2 isoform X1 [K14380]
FHL3 (105531570): four and a half LIM domains protein 3 [K24414]
LMOD3 (105532968): leiomodin-3 [K22030]
LMOD1 (105547110): leiomodin-1 [K22030]
LMOD2 (105550880): leiomodin-2 [K22030]
ANKRD1 (105528576): ankyrin repeat domain-containing protein 1 [K21433]
ANKRD2 (105554155): ankyrin repeat domain-containing protein 2 isoform X1 [K21434]
ANKRD23 (105531663): ankyrin repeat domain-containing protein 23 isoform X1 [K21438]
FMNL3 (105528229): formin-like protein 3 isoform X1 [K23957]
FMNL1 (105543831): formin-like protein 1 [K23957]
FMNL2 (105545091): formin-like protein 2 [K23957]
INF2 (105541753): inverted formin-2 [K23958]
DAAM1 (105546391): disheveled-associated activator of morphogenesis 1 isoform X1 [K04512]
DAAM2 (105544264): disheveled-associated activator of morphogenesis 2 [K04512]
DIAPH1 (105534889): protein diaphanous homolog 1 isoform X1 [K05740]
DIAPH2 (105544877): protein diaphanous homolog 2 isoform X1 [K05741]
DIAPH3 (105547338): protein diaphanous homolog 3 isoform X1 [K05745]
FMN2 (105550151): formin-2 [K02184]
MYOM1 (105551197): myomesin-1 [K24495]
MYOM2 (105530871): myomesin-2 [K24495]
MYOM3 (105538099): myomesin-3 [K24495]
ENO1 (105540791): alpha-enolase isoform X1 [K01689; EC 4.2.1.11]
ENO2 (105541810): gamma-enolase isoform X1 [K01689; EC 4.2.1.11]
ENO3 (105549953): beta-enolase isoform X1 [K01689; EC 4.2.1.11]
105544606: alpha-enolase-like [K01689; EC 4.2.1.11]
ANK2 (105551853): ankyrin-2 isoform X1 [K09255]
CKM (105535852): creatine kinase M-type [K27382; EC 2.7.3.2]
TRIM54 (105533982): tripartite motif-containing protein 54 isoform X1 [K10653]
TRIM55 (105536976): tripartite motif-containing protein 55 isoform X1 [K10654]
TRIM63 (105540876): E3 ubiquitin-protein ligase TRIM63 isoform X1 [K10655; EC 2.3.2.27]
AMPD3 (105531908): AMP deaminase 3 isoform X1 [K01490; EC 3.5.4.6]
AMPD1 (105554354): AMP deaminase 1 isoform X1 [K01490; EC 3.5.4.6]
AMPD2 (105530946): AMP deaminase 2 isoform X1 [K01490; EC 3.5.4.6]
OBSCN (105528822): LOW QUALITY PROTEIN: obscurin [K17531; EC 2.7.11.1]
CAPN3 (105546143): calpain-3 isoform X1 [K08573; EC 3.4.22.54]
PLEC (105536355): plectin [K10388]
SYNE3 (105547910): nesprin-3 isoform X1 [K21761]
SYNE1 (105551531): nesprin-1 [K19326]
SYNE2 (105538459): nesprin-2 [K19346]
SUN2 (105538869): SUN domain-containing protein 2 isoform X1 [K19347]
SUN1 (105537868): SUN domain-containing protein 1 [K19347]
TMEM43 (105542190): transmembrane protein 43 [K27488]
LBR (105552325): lamin-B receptor [K19532; EC 1.3.1.70]
LMNA (105548635): lamin isoform X1 [K12641]
LMNB2 (105552007): lamin-B2 [K07611]
LMNB1 (105540548): lamin-B1 [K07611]

Related pathways:
ECM-receptor interaction; Motor proteins
